LPS O-antigen biosynthesis in Arenimonas terrae

Class: Bacterial outer membrane biogenesis. Proteins placed by automatic annotation (unreviewed entries).

Member: dTDP-4-dehydrorhamnose reductase (EC 1.1.1.133). Genes: rfbD (E1B00_09910, A0A5C4RR59)
  dTDP-beta-L-rhamnose + NADP(+) = dTDP-4-dehydro-beta-L-rhamnose + NADPH + H(+) [RHEA:21796]
